AGORA2 Bacteroides clarus ERR2221286: Purine synthesis
Organism: Bacteroides clarus ERR2221286
12 reactions and 12 genes.

1. adenylsuccinate lyase, EC 4.3.2.2
   N6-(1,2-Dicarboxyethyl)-AMP <-> AMP + Fumarate  (cytosol)
   Genes: ERR2221286.contigs.RAST.CDS.3015

2. adenylosuccinate lyase, EC 4.3.2.2
   (S)-2-[5-Amino-1-(5-phospho-D-ribosyl)imidazole-4-carboxamido]succinate <-> 5-Amino-1-(5-Phospho-D-ribosyl)imidazole-4-carboxamide + Fumarate  (cytosol)
   Genes: ERR2221286.contigs.RAST.CDS.3015

3. Phosphoribosylaminoimidazolecarboxamide Formyltransferase, EC 2.1.2.3
   10-Formyltetrahydrofolate + 5-Amino-1-(5-Phospho-D-ribosyl)imidazole-4-carboxamide <-> 5-Formamido-1-(5-phospho-D-ribosyl)imidazole-4-carboxamide + 5,6,7,8-Tetrahydrofolate  (cytosol)
   Genes: (ERR2221286.contigs.RAST.CDS.1863 or ERR2221286.contigs.RAST.CDS.403) and (ERR2221286.contigs.RAST.CDS.1863 or ERR2221286.contigs.RAST.CDS.403)

4. IMP Cyclohydrolase, EC 2.1.2.3, 3.5.4.10
   H2O + IMP <-> 5-Formamido-1-(5-phospho-D-ribosyl)imidazole-4-carboxamide  (cytosol)
   Genes: (ERR2221286.contigs.RAST.CDS.403 or ERR2221286.contigs.RAST.CDS.1863) and (ERR2221286.contigs.RAST.CDS.403 or ERR2221286.contigs.RAST.CDS.1863)

5. Glutamine Phosphoribosyldiphosphate Amidotransferase, EC 2.4.2.14
   L-glutamine + H2O + 5-Phospho-alpha-D-ribose 1-diphosphate -> L-glutamate + Diphosphate + 5-Phospho-beta-D-ribosylamine  (cytosol)
   Genes: ERR2221286.contigs.RAST.CDS.1315 or ERR2221286.contigs.RAST.CDS.2361

6. phosphoribosylglycinamide synthetase, EC 6.3.4.13
   ATP + Glycine + 5-Phospho-beta-D-ribosylamine -> ADP + N1-(5-Phospho-D-ribosyl)glycinamide + H+ + phosphate  (cytosol)
   Genes: ERR2221286.contigs.RAST.CDS.3153

7. phosphoribosylglycinamide formyltransferase, irreversible, EC 2.1.2.2
   10-Formyltetrahydrofolate + N1-(5-Phospho-D-ribosyl)glycinamide -> N2-Formyl-N1-(5-phospho-D-ribosyl)glycinamide + H+ + 5,6,7,8-Tetrahydrofolate  (cytosol)
   Genes: ERR2221286.contigs.RAST.CDS.669

8. Phosphoribosylformylglycinamidine Synthase, EC 6.3.5.3
   ATP + N2-Formyl-N1-(5-phospho-D-ribosyl)glycinamide + L-glutamine + H2O -> ADP + 2-(Formamido)-N1-(5-phospho-D-ribosyl)acetamidine + L-glutamate + H+ + phosphate  (cytosol)
   Genes: ERR2221286.contigs.RAST.CDS.2679 and ERR2221286.contigs.RAST.CDS.2679 and unknown gene

9. phosphoribosylaminoimidazole synthase, EC 6.3.3.1
   ATP + 2-(Formamido)-N1-(5-phospho-D-ribosyl)acetamidine -> ADP + 5-amino-1-(5-phospho-D-ribosyl)imidazole + 2 H+ + phosphate  (cytosol)
   Genes: ERR2221286.contigs.RAST.CDS.2871

10. Phosphoribosylaminoimidazole carboxylase, EC 4.1.1.21
   5-amino-1-(5-phospho-D-ribosyl)imidazole + ATP + Bicarbonate -> 5-amino-1-(5-phospho-D-ribosyl)imidazole-4-carboxylate + ADP + H+ + phosphate  (cytosol)
   Genes: ERR2221286.contigs.RAST.CDS.3279 and unknown gene

11. phosphoribosylaminoimidazolesuccinocarboxamide synthase, EC 6.3.2.6
   5-amino-1-(5-phospho-D-ribosyl)imidazole-4-carboxylate + L-aspartate + ATP -> (S)-2-[5-Amino-1-(5-phospho-D-ribosyl)imidazole-4-carboxamido]succinate + ADP + H+ + phosphate  (cytosol)
   Genes: ERR2221286.contigs.RAST.CDS.2865

12. GAR transformylase-T, EC 2.1.2.-
   ATP + Formate + N1-(5-Phospho-D-ribosyl)glycinamide -> ADP + N2-Formyl-N1-(5-phospho-D-ribosyl)glycinamide + H+ + phosphate  (cytosol)
   Genes: ERR2221286.contigs.RAST.CDS.1347